DTTP biosynthesis in Todus mexicanus

Class: Pyrimidine metabolism. Proteins placed by automatic annotation (unreviewed entries).

Member: thymidylate synthase (EC 2.1.1.45). Genes: Tyms (TODMEX_R08588, A0A851D111)
  dUMP + (6R)-5,10-methylene-5,6,7,8-tetrahydrofolate = 7,8-dihydrofolate + dTMP [RHEA:12104]
